Regulon: gene19716-v1.0-hybrid targets
Species: Fragaria vesca
Database: PlantRegMap
Method: promoter scan with the factor's binding motif, no further support

Genes with the motif in their promoter (541):
gene00138-v1.0-hybrid, gene00139-v1.0-hybrid, gene00151-v1.0-hybrid, gene00186-v1.0-hybrid, gene00317-v1.0-hybrid, gene00519-v1.0-hybrid, gene00533-v1.0-hybrid, gene00654-v1.0-hybrid, gene00655-v1.0-hybrid, gene00723-v1.0-hybrid, gene00739-v1.0-hybrid, gene00859-v1.0-hybrid, gene00894-v1.0-hybrid, gene00956-v1.0-hybrid, gene01018-v1.0-hybrid, gene01115-v1.0-hybrid, gene01126-v1.0-hybrid, gene01431-v1.0-hybrid, gene01437-v1.0-hybrid, gene01482-v1.0-hybrid, gene01504-v1.0-hybrid, gene01506-v1.0-hybrid, gene01525-v1.0-hybrid, gene01526-v1.0-hybrid, gene01732-v1.0-hybrid,
gene01776-v1.0-hybrid, gene01793-v1.0-hybrid, gene01843-v1.0-hybrid, gene01896-v1.0-hybrid, gene01902-v1.0-hybrid, gene02024-v1.0-hybrid, gene02027-v1.0-hybrid, gene02058-v1.0-hybrid, gene02116-v1.0-hybrid, gene02530-v1.0-hybrid, gene02573-v1.0-hybrid, gene02618-v1.0-hybrid, gene02660-v1.0-hybrid, gene02661-v1.0-hybrid, gene02689-v1.0-hybrid, gene03281-v1.0-hybrid, gene03462-v1.0-hybrid, gene03503-v1.0-hybrid, gene03648-v1.0-hybrid, gene03752-v1.0-hybrid, gene03806-v1.0-hybrid, gene03818-v1.0-hybrid, gene03820-v1.0-hybrid, gene03972-v1.0-hybrid, gene04222-v1.0-hybrid,
gene04240-v1.0-hybrid, gene04249-v1.0-hybrid, gene04303-v1.0-hybrid, gene04324-v1.0-hybrid, gene04570-v1.0-hybrid, gene04571-v1.0-hybrid, gene04800-v1.0-hybrid, gene05004-v1.0-hybrid, gene05007-v1.0-hybrid, gene05089-v1.0-hybrid, gene05118-v1.0-hybrid, gene05158-v1.0-hybrid, gene05448-v1.0-hybrid, gene05529-v1.0-hybrid, gene05613-v1.0-hybrid, gene05674-v1.0-hybrid, gene05726-v1.0-hybrid, gene05737-v1.0-hybrid, gene05801-v1.0-hybrid, gene05806-v1.0-hybrid, gene05928-v1.0-hybrid, gene05931-v1.0-hybrid, gene06047-v1.0-hybrid, gene06089-v1.0-hybrid, gene06410-v1.0-hybrid,
gene06424-v1.0-hybrid, gene06455-v1.0-hybrid, gene06520-v1.0-hybrid, gene06526-v1.0-hybrid, gene06531-v1.0-hybrid, gene06558-v1.0-hybrid, gene06621-v1.0-hybrid, gene06676-v1.0-hybrid, gene06732-v1.0-hybrid, gene06831-v1.0-hybrid, gene06866-v1.0-hybrid, gene06911-v1.0-hybrid, gene07053-v1.0-hybrid, gene07346-v1.0-hybrid, gene07467-v1.0-hybrid, gene07495-v1.0-hybrid, gene07498-v1.0-hybrid, gene07600-v1.0-hybrid, gene07652-v1.0-hybrid, gene07763-v1.0-hybrid, gene07810-v1.0-hybrid, gene07878-v1.0-hybrid, gene07893-v1.0-hybrid, gene07956-v1.0-hybrid, gene07957-v1.0-hybrid,
gene08032-v1.0-hybrid, gene08044-v1.0-hybrid, gene08167-v1.0-hybrid, gene08313-v1.0-hybrid, gene08382-v1.0-hybrid, gene08383-v1.0-hybrid, gene08384-v1.0-hybrid, gene08427-v1.0-hybrid, gene08490-v1.0-hybrid, gene08539-v1.0-hybrid, gene08639-v1.0-hybrid, gene08945-v1.0-hybrid, gene08949-v1.0-hybrid, gene08964-v1.0-hybrid, gene09000-v1.0-hybrid, gene09043-v1.0-hybrid, gene09081-v1.0-hybrid, gene09313-v1.0-hybrid, gene09453-v1.0-hybrid, gene09564-v1.0-hybrid, gene09674-v1.0-hybrid, gene09720-v1.0-hybrid, gene09883-v1.0-hybrid, gene09938-v1.0-hybrid, gene09957-v1.0-hybrid,
gene10180-v1.0-hybrid, gene10228-v1.0-hybrid, gene10318-v1.0-hybrid, gene10319-v1.0-hybrid, gene10452-v1.0-hybrid, gene10540-v1.0-hybrid, gene10591-v1.0-hybrid, gene10654-v1.0-hybrid, gene10719-v1.0-hybrid, gene10812-v1.0-hybrid, gene10819-v1.0-hybrid, gene10842-v1.0-hybrid, gene10847-v1.0-hybrid, gene10865-v1.0-hybrid, gene10901-v1.0-hybrid, gene10974-v1.0-hybrid, gene10996-v1.0-hybrid, gene11025-v1.0-hybrid, gene11089-v1.0-hybrid, gene11101-v1.0-hybrid, gene11275-v1.0-hybrid, gene11305-v1.0-hybrid, gene11309-v1.0-hybrid, gene11334-v1.0-hybrid, gene11337-v1.0-hybrid,
gene11338-v1.0-hybrid, gene11345-v1.0-hybrid, gene11446-v1.0-hybrid, gene11484-v1.0-hybrid, gene11485-v1.0-hybrid, gene11552-v1.0-hybrid, gene11561-v1.0-hybrid, gene11662-v1.0-hybrid, gene11788-v1.0-hybrid, gene11822-v1.0-hybrid, gene11823-v1.0-hybrid, gene11850-v1.0-hybrid, gene11851-v1.0-hybrid, gene11854-v1.0-hybrid, gene11855-v1.0-hybrid, gene11927-v1.0-hybrid, gene12013-v1.0-hybrid, gene12022-v1.0-hybrid, gene12034-v1.0-hybrid, gene12168-v1.0-hybrid, gene12169-v1.0-hybrid, gene12171-v1.0-hybrid, gene12259-v1.0-hybrid, gene12323-v1.0-hybrid, gene12694-v1.0-hybrid,
gene12754-v1.0-hybrid, gene12859-v1.0-hybrid, gene12899-v1.0-hybrid, gene12991-v1.0-hybrid, gene13030-v1.0-hybrid, gene13039-v1.0-hybrid, gene13089-v1.0-hybrid, gene13161-v1.0-hybrid, gene13250-v1.0-hybrid, gene13261-v1.0-hybrid, gene13277-v1.0-hybrid, gene13293-v1.0-hybrid, gene13294-v1.0-hybrid, gene13367-v1.0-hybrid, gene13458-v1.0-hybrid, gene13508-v1.0-hybrid, gene13512-v1.0-hybrid, gene13533-v1.0-hybrid, gene13638-v1.0-hybrid, gene13686-v1.0-hybrid, gene13747-v1.0-hybrid, gene13764-v1.0-hybrid, gene13783-v1.0-hybrid, gene13858-v1.0-hybrid, gene13913-v1.0-hybrid,
gene13959-v1.0-hybrid, gene13993-v1.0-hybrid, gene14090-v1.0-hybrid, gene14123-v1.0-hybrid, gene14129-v1.0-hybrid, gene14156-v1.0-hybrid, gene14234-v1.0-hybrid, gene14250-v1.0-hybrid, gene14251-v1.0-hybrid, gene14267-v1.0-hybrid, gene14319-v1.0-hybrid, gene14546-v1.0-hybrid, gene14575-v1.0-hybrid, gene14606-v1.0-hybrid, gene14637-v1.0-hybrid, gene14663-v1.0-hybrid, gene14710-v1.0-hybrid, gene14742-v1.0-hybrid, gene14820-v1.0-hybrid, gene14893-v1.0-hybrid, gene14900-v1.0-hybrid, gene14911-v1.0-hybrid, gene14916-v1.0-hybrid, gene14917-v1.0-hybrid, gene14918-v1.0-hybrid,
gene14919-v1.0-hybrid, gene14965-v1.0-hybrid, gene14973-v1.0-hybrid, gene15072-v1.0-hybrid, gene15117-v1.0-hybrid, gene15153-v1.0-hybrid, gene15206-v1.0-hybrid, gene15224-v1.0-hybrid, gene15225-v1.0-hybrid, gene15312-v1.0-hybrid, gene15384-v1.0-hybrid, gene15457-v1.0-hybrid, gene15563-v1.0-hybrid, gene15597-v1.0-hybrid, gene15712-v1.0-hybrid, gene15777-v1.0-hybrid, gene15787-v1.0-hybrid, gene15788-v1.0-hybrid, gene15812-v1.0-hybrid, gene15813-v1.0-hybrid, gene16135-v1.0-hybrid, gene16163-v1.0-hybrid, gene16405-v1.0-hybrid, gene16424-v1.0-hybrid, gene16438-v1.0-hybrid,
gene16468-v1.0-hybrid, gene16486-v1.0-hybrid, gene16499-v1.0-hybrid, gene16524-v1.0-hybrid, gene16574-v1.0-hybrid, gene16598-v1.0-hybrid, gene16779-v1.0-hybrid, gene16948-v1.0-hybrid, gene16954-v1.0-hybrid, gene17005-v1.0-hybrid, gene17130-v1.0-hybrid, gene17188-v1.0-hybrid, gene17195-v1.0-hybrid, gene17258-v1.0-hybrid, gene17328-v1.0-hybrid, gene17353-v1.0-hybrid, gene17375-v1.0-hybrid, gene17446-v1.0-hybrid, gene17478-v1.0-hybrid, gene17506-v1.0-hybrid, gene17836-v1.0-hybrid, gene17905-v1.0-hybrid, gene17908-v1.0-hybrid, gene17976-v1.0-hybrid, gene18090-v1.0-hybrid,
gene18144-v1.0-hybrid, gene18145-v1.0-hybrid, gene18146-v1.0-hybrid, gene18181-v1.0-hybrid, gene18183-v1.0-hybrid, gene18239-v1.0-hybrid, gene18253-v1.0-hybrid, gene18282-v1.0-hybrid, gene18286-v1.0-hybrid, gene18428-v1.0-hybrid, gene18503-v1.0-hybrid, gene18511-v1.0-hybrid, gene18512-v1.0-hybrid, gene18540-v1.0-hybrid, gene18542-v1.0-hybrid, gene18700-v1.0-hybrid, gene18785-v1.0-hybrid, gene18799-v1.0-hybrid, gene18869-v1.0-hybrid, gene18870-v1.0-hybrid, gene18908-v1.0-hybrid, gene18925-v1.0-hybrid, gene19023-v1.0-hybrid, gene19095-v1.0-hybrid, gene19120-v1.0-hybrid,
gene19135-v1.0-hybrid, gene19250-v1.0-hybrid, gene19391-v1.0-hybrid, gene19414-v1.0-hybrid, gene19581-v1.0-hybrid, gene19635-v1.0-hybrid, gene19637-v1.0-hybrid, gene19655-v1.0-hybrid, gene19656-v1.0-hybrid, gene19679-v1.0-hybrid, gene19746-v1.0-hybrid, gene19754-v1.0-hybrid, gene19758-v1.0-hybrid, gene20030-v1.0-hybrid, gene20032-v1.0-hybrid, gene20043-v1.0-hybrid, gene20068-v1.0-hybrid, gene20096-v1.0-hybrid, gene20099-v1.0-hybrid, gene20123-v1.0-hybrid, gene20342-v1.0-hybrid, gene20408-v1.0-hybrid, gene20409-v1.0-hybrid, gene20556-v1.0-hybrid, gene20726-v1.0-hybrid,
gene20820-v1.0-hybrid, gene20821-v1.0-hybrid, gene21015-v1.0-hybrid, gene21016-v1.0-hybrid, gene21043-v1.0-hybrid, gene21143-v1.0-hybrid, gene21163-v1.0-hybrid, gene21180-v1.0-hybrid, gene21486-v1.0-hybrid, gene21496-v1.0-hybrid, gene21509-v1.0-hybrid, gene21584-v1.0-hybrid, gene21642-v1.0-hybrid, gene21652-v1.0-hybrid, gene21745-v1.0-hybrid, gene21762-v1.0-hybrid, gene21765-v1.0-hybrid, gene21845-v1.0-hybrid, gene21908-v1.0-hybrid, gene21971-v1.0-hybrid, gene21981-v1.0-hybrid, gene22015-v1.0-hybrid, gene22201-v1.0-hybrid, gene22217-v1.0-hybrid, gene22251-v1.0-hybrid,
gene22262-v1.0-hybrid, gene22290-v1.0-hybrid, gene22316-v1.0-hybrid, gene22322-v1.0-hybrid, gene22422-v1.0-hybrid, gene22461-v1.0-hybrid, gene22492-v1.0-hybrid, gene22521-v1.0-hybrid, gene22558-v1.0-hybrid, gene22654-v1.0-hybrid, gene22657-v1.0-hybrid, gene22723-v1.0-hybrid, gene22724-v1.0-hybrid, gene22769-v1.0-hybrid, gene22787-v1.0-hybrid, gene22797-v1.0-hybrid, gene23028-v1.0-hybrid, gene23157-v1.0-hybrid, gene23219-v1.0-hybrid, gene23249-v1.0-hybrid, gene23322-v1.0-hybrid, gene23453-v1.0-hybrid, gene23580-v1.0-hybrid, gene23605-v1.0-hybrid, gene23720-v1.0-hybrid,
gene23743-v1.0-hybrid, gene23758-v1.0-hybrid, gene23803-v1.0-hybrid, gene23934-v1.0-hybrid, gene23964-v1.0-hybrid, gene23965-v1.0-hybrid, gene23980-v1.0-hybrid, gene24302-v1.0-hybrid, gene24342-v1.0-hybrid, gene24456-v1.0-hybrid, gene24482-v1.0-hybrid, gene24609-v1.0-hybrid, gene24637-v1.0-hybrid, gene24651-v1.0-hybrid, gene24723-v1.0-hybrid, gene24750-v1.0-hybrid, gene24753-v1.0-hybrid, gene24783-v1.0-hybrid, gene24863-v1.0-hybrid, gene24877-v1.0-hybrid, gene24929-v1.0-hybrid, gene24930-v1.0-hybrid, gene24938-v1.0-hybrid, gene25108-v1.0-hybrid, gene25113-v1.0-hybrid,
gene25135-v1.0-hybrid, gene25137-v1.0-hybrid, gene25144-v1.0-hybrid, gene25163-v1.0-hybrid, gene25169-v1.0-hybrid, gene25170-v1.0-hybrid, gene25210-v1.0-hybrid, gene25265-v1.0-hybrid, gene25290-v1.0-hybrid, gene25327-v1.0-hybrid, gene25409-v1.0-hybrid, gene25436-v1.0-hybrid, gene25547-v1.0-hybrid, gene25585-v1.0-hybrid, gene25587-v1.0-hybrid, gene25669-v1.0-hybrid, gene25710-v1.0-hybrid, gene25718-v1.0-hybrid, gene25721-v1.0-hybrid, gene25722-v1.0-hybrid, gene25838-v1.0-hybrid, gene25944-v1.0-hybrid, gene25945-v1.0-hybrid, gene25954-v1.0-hybrid, gene25968-v1.0-hybrid,
gene26021-v1.0-hybrid, gene26071-v1.0-hybrid, gene26233-v1.0-hybrid, gene26234-v1.0-hybrid, gene26302-v1.0-hybrid, gene26354-v1.0-hybrid, gene26452-v1.0-hybrid, gene26481-v1.0-hybrid, gene26535-v1.0-hybrid, gene26546-v1.0-hybrid, gene26599-v1.0-hybrid, gene26659-v1.0-hybrid, gene26684-v1.0-hybrid, gene26898-v1.0-hybrid, gene26933-v1.0-hybrid, gene27065-v1.0-hybrid, gene27184-v1.0-hybrid, gene27192-v1.0-hybrid, gene27211-v1.0-hybrid, gene27258-v1.0-hybrid, gene27481-v1.0-hybrid, gene27603-v1.0-hybrid, gene27747-v1.0-hybrid, gene27751-v1.0-hybrid, gene27799-v1.0-hybrid,
gene27919-v1.0-hybrid, gene27937-v1.0-hybrid, gene27938-v1.0-hybrid, gene27939-v1.0-hybrid, gene28011-v1.0-hybrid, gene28194-v1.0-hybrid, gene28339-v1.0-hybrid, gene28346-v1.0-hybrid, gene28388-v1.0-hybrid, gene28448-v1.0-hybrid, gene28449-v1.0-hybrid, gene28458-v1.0-hybrid, gene28486-v1.0-hybrid, gene28584-v1.0-hybrid, gene28635-v1.0-hybrid, gene28689-v1.0-hybrid, gene28778-v1.0-hybrid, gene28887-v1.0-hybrid, gene28916-v1.0-hybrid, gene28917-v1.0-hybrid, gene28919-v1.0-hybrid, gene29002-v1.0-hybrid, gene29065-v1.0-hybrid, gene29156-v1.0-hybrid, gene29316-v1.0-hybrid,
gene29363-v1.0-hybrid, gene29426-v1.0-hybrid, gene29429-v1.0-hybrid, gene29445-v1.0-hybrid, gene29461-v1.0-hybrid, gene29684-v1.0-hybrid, gene29832-v1.0-hybrid, gene29997-v1.0-hybrid, gene30165-v1.0-hybrid, gene30178-v1.0-hybrid, gene30189-v1.0-hybrid, gene30238-v1.0-hybrid, gene30281-v1.0-hybrid, gene30282-v1.0-hybrid, gene30300-v1.0-hybrid, gene30301-v1.0-hybrid, gene30302-v1.0-hybrid, gene30350-v1.0-hybrid, gene30373-v1.0-hybrid, gene30435-v1.0-hybrid, gene30458-v1.0-hybrid, gene30469-v1.0-hybrid, gene30526-v1.0-hybrid, gene30587-v1.0-hybrid, gene30755-v1.0-hybrid,
gene30756-v1.0-hybrid, gene30790-v1.0-hybrid, gene30832-v1.0-hybrid, gene30842-v1.0-hybrid, gene30977-v1.0-hybrid, gene31000-v1.0-hybrid, gene31007-v1.0-hybrid, gene31089-v1.0-hybrid, gene31152-v1.0-hybrid, gene31302-v1.0-hybrid, gene31307-v1.0-hybrid, gene31368-v1.0-hybrid, gene31695-v1.0-hybrid, gene31696-v1.0-hybrid, gene31701-v1.0-hybrid, gene31943-v1.0-hybrid, gene32015-v1.0-hybrid, gene32077-v1.0-hybrid, gene32092-v1.0-hybrid, gene32105-v1.0-hybrid, gene32162-v1.0-hybrid, gene32195-v1.0-hybrid, gene32237-v1.0-hybrid, gene32239-v1.0-hybrid, gene32254-v1.0-hybrid,
gene32282-v1.0-hybrid, gene32414-v1.0-hybrid, gene32415-v1.0-hybrid, gene32433-v1.0-hybrid, gene32484-v1.0-hybrid, gene32587-v1.0-hybrid, gene32594-v1.0-hybrid, gene32616-v1.0-hybrid, gene32665-v1.0-hybrid, gene33419-v1.0-hybrid, gene33818-v1.0-hybrid, gene33825-v1.0-hybrid, gene33843-v1.0-hybrid, gene33850-v1.0-hybrid, gene34082-v1.0-hybrid, gene34965-v1.0-hybrid
